# Predicted complex COX6B1-COX7A2-NDUFAF7
Organism: Homo sapiens
Complex Portal accession: CPX-13468

Components:
1. COX7A2 (Cytochrome c oxidase subunit 7A2, mitochondrial, UniProt P14406)
2. COX6B1 (Cytochrome c oxidase subunit 6B1, UniProt P14854)
3. NDUFAF7 (Protein arginine methyltransferase NDUFAF7, mitochondrial, UniProt Q7L592)

hu.MAP: huMAP3_10024.1
Evidence: machine learning method evidence used in automatic assertion (ECO:0008004)